# Methane metabolism - Burkholderia sp. YI23
KEGG pathway byi00680
Organism: Burkholderia sp. YI23 (Prokaryotes > Bacteria > Betaproteobacteria > Burkholderia)
Projected from a reference pathway through KEGG orthologs, so not all of it need apply to this organism.
Class: Metabolism > Energy metabolism

Methane is metabolized principally by methanotrophs and the methanogens in the global carbon cycle. Methanotrophs consume methane as the only source of carbon, while methanogens produce methane as a metabolic byproduct. Methylotrophs, which are microorganisms that can obtain energy for growth by oxidizing one-carbon compounds, such as methanol and methane, are situated between methanotrophs and methanogens. In this map, formaldehyde is placed at the diverging point for further oxidation to CO2 for energy source and assimilation for biosynthesis in methanotrophs and methyltrophs. There are three pathways that convert formaldehyde to C2 or C3 compounds: serine pathway, ribulose monophosphate pathway, and xylulose monophosphate pathway. The first two pathways are found in prokaryotes and the third is found in yeast. As a special case of methylotrophs, various amines can be used as carbon sources in trimethylamine metabolism. In contrast, methanogens can obtain energy for growth by converting a limited number of substrates to methane under anaerobic conditions. Only three types of methanogenic pathways are known: methanogenesis from H2/CO2 or formate, methanol to methane, and acetate to methane. Methanogens use 2-mercaptoethanesulfonate (CoM; coenzyme M) as the terminal methyl carrier in methanogenesis and have four enzymes for CoM biosynthesis. Coenzyme B-Coenzyme M heterodisulfide reductase (Hdr), requiring for the final reaction steps of methanogenic pathway, is divided into two types: cytoplasmic HdrABC in most methanogens and membrane-bound HdrED in Methanosarcina species.

Serine biosynthesis, glycerate-3P => serine (module M00020, complete in this genome):
1) 3-Phospho-D-glycerate => 3-Phosphonooxypyruvate. 3-Phospho-D-glycerate + NAD+ <=> 3-Phosphonooxypyruvate + NADH + H+ (R01513, EC 1.1.1.95). Catalysed by D-3-phosphoglycerate dehydrogenase / 2-oxoglutarate reductase: BYI23_C002270, BYI23_A000140, BYI23_D000950, BYI23_D003040.
2) 3-Phosphonooxypyruvate => O-Phospho-L-serine. O-Phospho-L-serine + 2-Oxoglutarate <=> 3-Phosphonooxypyruvate + L-Glutamate (R04173, EC 2.6.1.52). Catalysed by phosphoserine aminotransferase: BYI23_A019910.
3) O-Phospho-L-serine => L-Serine. O-Phospho-L-serine + H2O <=> L-Serine + Orthophosphate (R00582, EC 3.1.3.3). Catalysed by phosphoserine phosphatase: serB (BYI23_A015130).

Formaldehyde assimilation, serine pathway (module M00346, partly present):
1) Glycine => L-Serine. 5,10-Methylenetetrahydrofolate + Glycine + H2O <=> Tetrahydrofolate + L-Serine (R00945, EC 2.1.2.1). Catalysed by glycine hydroxymethyltransferase: BYI23_D006640, BYI23_A021710, BYI23_C011530.
2) L-Serine => Hydroxypyruvate. L-Serine + Glyoxylate <=> Hydroxypyruvate + Glycine (R00588, EC 2.6.1.45). Catalysed by alanine-glyoxylate transaminase / serine-glyoxylate transaminase / serine-pyruvate transaminase: BYI23_D007780.
3) Hydroxypyruvate => D-Glycerate. D-Glycerate + NAD+ <=> Hydroxypyruvate + NADH + H+ (R01388, EC 1.1.1.29). Catalysed by glycerate dehydrogenase: BYI23_C006700.
4) D-Glycerate => 2-Phospho-D-glycerate. D-Glycerate + ATP <=> 2-Phospho-D-glycerate + ADP (R08572, EC 2.7.1.165). Catalysed by glycerate 2-kinase: BYI23_D015380, BYI23_C005550.
5) 2-Phospho-D-glycerate <=> Phosphoenolpyruvate. 2-Phospho-D-glycerate <=> Phosphoenolpyruvate + H2O (R00658, EC 4.2.1.11). Catalysed by enolase 1/2/3: BYI23_A017620, BYI23_C005560, BYI23_D015360.
6) Phosphoenolpyruvate => Oxaloacetate. Orthophosphate + Oxaloacetate <=> H2O + Phosphoenolpyruvate + CO2 (R00345, EC 4.1.1.31). Catalysed by phosphoenolpyruvate carboxylase: BYI23_A006280.
7) Oxaloacetate => (S)-Malate. (S)-Malate + NAD+ <=> Oxaloacetate + NADH + H+ (R00342, EC 1.1.1.37). Catalysed by malate dehydrogenase: BYI23_B011890.
8) (S)-Malate => L-Malyl-CoA. Reaction R01256. No gene is listed for this step.
9) L-Malyl-CoA => Glyoxylate. Reaction R00473. No gene is listed for this step.
10) Glyoxylate => Glycine. Reaction R00588 (BYI23_D007780), as in step 2 of module M00346.

Methanofuran biosynthesis (module M00935, partly present):
1) D-Glyceraldehyde 3-phosphate => (5-Formylfuran-3-yl)methyl phosphate. (5-Formylfuran-3-yl)methyl phosphate + Orthophosphate + 2 H2O <=> 2 D-Glyceraldehyde 3-phosphate (R10935, EC 4.2.3.153). Catalysed by (5-formylfuran-3-yl)methyl phosphate synthase: BYI23_B014280.
2) (5-Formylfuran-3-yl)methyl phosphate => [5-(Aminomethyl)furan-3-yl]methyl phosphate. Reaction R11038. No gene is listed for this step.
3) [5-(Aminomethyl)furan-3-yl]methyl phosphate => [5-(Aminomethyl)furan-3-yl]methyl diphosphate. [5-(Aminomethyl)furan-3-yl]methyl phosphate + ATP <=> [5-(Aminomethyl)furan-3-yl]methyl diphosphate + ADP (R11039, EC 2.7.4.31). Catalysed by 5-(aminomethyl)-3-furanmethanol phosphate kinase: BYI23_B014270.
4) New starting compound: L-Tyrosine => Tyramine. Reaction R00736. No gene is listed for this step.
5) Tyramine => gamma-Glutamyltyramine. ATP + Tyramine + L-Glutamate <=> ADP + Orthophosphate + gamma-Glutamyltyramine (R10902, EC 6.3.4.24). Catalysed by tyramine---L-glutamate ligase: BYI23_B014250.
6) [5-(Aminomethyl)furan-3-yl]methyl diphosphate + gamma-Glutamyltyramine => (4-{4-[2-(gamma-L-Glutamylamino)ethyl]phenoxymethyl}furan-2-yl)methanamine. [5-(Aminomethyl)furan-3-yl]methyl diphosphate + gamma-Glutamyltyramine <=> (4-{4-[2-(gamma-L-Glutamylamino)ethyl]phenoxymethyl}furan-2-yl)methanamine + Diphosphate (R11040, EC 2.5.1.131). Catalysed by (4-(4-[2-(gamma-L-glutamylamino)ethyl]phenoxymethyl)furan-2-yl)methanamine synthase: BYI23_B014260.

Formaldehyde assimilation, xylulose monophosphate pathway (module M00344, partly present):
1) Formaldehyde => Glycerone. Reaction R01440. No gene is listed for this step.
2) Glycerone => Glycerone phosphate. Reaction R01011. No gene is listed for this step.
3) Glycerone phosphate <=> D-Fructose 1,6-bisphosphate. D-Fructose 1,6-bisphosphate <=> Glycerone phosphate + D-Glyceraldehyde 3-phosphate (R01068, EC 4.1.2.13). Catalysed by fructose-bisphosphate aldolase, class I: BYI23_D009890; fructose-bisphosphate aldolase, class II: BYI23_A004700, BYI23_B014360.
4) D-Fructose 1,6-bisphosphate => D-Fructose 6-phosphate. D-Fructose 1,6-bisphosphate + H2O <=> D-Fructose 6-phosphate + Orthophosphate (R00762, EC 3.1.3.11). Catalysed by fructose-1,6-bisphosphatase I / sedoheptulose-1,7-bisphosphatase: BYI23_B014330; fructose-1,6-bisphosphatase I: BYI23_A006740.

Further reactions:
* CO2 => Formylmethanofuran. Formylmethanofuran + 2 Oxidized ferredoxin + H2O <=> Methanofuran + 2 Reduced ferredoxin + CO2 + 2 H+ (R03015, EC 1.2.7.12). Catalysed by formylmethanofuran dehydrogenase subunit A: BYI23_B014220; formylmethanofuran dehydrogenase subunit B: BYI23_B014230; formylmethanofuran dehydrogenase subunit C: BYI23_B014200.
* Formylmethanofuran => 5-Formyl-5,6,7,8-tetrahydromethanopterin. Formylmethanofuran + 5,6,7,8-Tetrahydromethanopterin <=> Methanofuran + 5-Formyl-5,6,7,8-tetrahydromethanopterin (R03390, EC 2.3.1.101). Catalysed by formylmethanofuran--tetrahydromethanopterin N-formyltransferase: BYI23_B014210.
* 5-Formyl-5,6,7,8-tetrahydromethanopterin <=> 5,10-Methenyltetrahydromethanopterin. 5,10-Methenyltetrahydromethanopterin + H2O <=> 5-Formyl-5,6,7,8-tetrahydromethanopterin + H+ (R03464, EC 3.5.4.27). Catalysed by methenyltetrahydromethanopterin cyclohydrolase: BYI23_B014460.
* Acetate <=> Acetyl phosphate. ATP + Acetate <=> ADP + Acetyl phosphate (R00315, EC 2.7.2.1). Catalysed by acetate kinase: BYI23_D002730.
* Acetyl phosphate <=> Acetyl-CoA. Acetyl-CoA + Orthophosphate <=> CoA + Acetyl phosphate (R00230, EC 2.3.1.8). Catalysed by phosphate acetyltransferase: BYI23_D002720, BYI23_C010430.
* Acetate <=> Acetyl-CoA. ATP + Acetate + CoA <=> AMP + Diphosphate + Acetyl-CoA (R00235, EC 6.2.1.1). Catalysed by acetyl-CoA synthetase: BYI23_A009340, BYI23_D005770, BYI23_B010190, BYI23_D013080.
* (2R)-3-Sulfolactate => 3-Sulfopyruvate. (2R)-3-Sulfolactate + NAD+ <=> 3-Sulfopyruvate + NADH + H+ (R07136, EC 1.1.1.37). Catalysed by malate dehydrogenase: BYI23_B011890.
* Methanol => Formaldehyde. Methanol + 2 Ferricytochrome cL <=> Formaldehyde + 2 Ferrocytochrome cL + 2 H+ (R01146, EC 1.1.2.10). Catalysed by lanthanide-dependent methanol dehydrogenase: BYI23_B014510.
* L-Serine => 5,10-Methylenetetrahydromethanopterin. L-Serine + 5,6,7,8-Tetrahydromethanopterin <=> 5,10-Methylenetetrahydromethanopterin + Glycine + H2O (R09099, EC 2.1.2.1). Catalysed by glycine hydroxymethyltransferase: BYI23_D006640, BYI23_A021710, BYI23_C011530.
* 5,10-Methylenetetrahydromethanopterin => 5,10-Methenyltetrahydromethanopterin. 5,10-Methylenetetrahydromethanopterin + NADP+ <=> 5,10-Methenyltetrahydromethanopterin + NADPH (R08059, EC 1.5.1.-). Catalysed by methylene-tetrahydromethanopterin dehydrogenase: BYI23_B014480.
* 2-Phospho-D-glycerate <=> 3-Phospho-D-glycerate (R01518, EC 5.4.2.11). Catalysed by 2,3-bisphosphoglycerate-dependent phosphoglycerate mutase: BYI23_A002040; 2,3-bisphosphoglycerate-dependent phosphoglycerate mutase: BYI23_A003330.
* Formate => CO2. Formate + NAD+ <=> H+ + CO2 + NADH (R00519, EC 1.17.1.9). Catalysed by formate dehydrogenase major subunit: BYI23_A020010, BYI23_B000300, BYI23_B000310; formate dehydrogenase iron-sulfur subunit: BYI23_A020000, BYI23_B000320; formate dehydrogenase subunit delta: BYI23_A020020; formate dehydrogenase subunit gamma: BYI23_A019990, BYI23_B000330.
* Formylmethanofuran => Formate. Formylmethanofuran + H2O <=> Formate + Methanofuran (R08060, EC 1.2.7.12). Catalysed by formylmethanofuran dehydrogenase subunit A: BYI23_B014220; formylmethanofuran dehydrogenase subunit B: BYI23_B014230; formylmethanofuran dehydrogenase subunit C: BYI23_B014200.
* Pyruvate => Phosphoenolpyruvate. ATP + Pyruvate + H2O <=> AMP + Phosphoenolpyruvate + Orthophosphate (R00199, EC 2.7.9.2). Catalysed by pyruvate, water dikinase: BYI23_A010760.
* Methylamine => Formaldehyde. Methylamine + H2O + 2 Amicyanin <=> Formaldehyde + Ammonia + 2 Reduced amicyanin + 2 H+ (R00606, EC 1.4.9.1). Catalysed by methylamine dehydrogenase light chain: BYI23_B006040; methylamine dehydrogenase heavy chain: BYI23_B006010.
* Formaldehyde => Formate. Formaldehyde + NAD+ + H2O <=> Formate + NADH + H+ (R00604, EC 1.2.1.46). Catalysed by glutathione-independent formaldehyde dehydrogenase: BYI23_B012620, BYI23_B014630.
* S-(Hydroxymethyl)glutathione => S-Formylglutathione. S-(Hydroxymethyl)glutathione + NAD+ <=> S-Formylglutathione + NADH + H+ (R06983, EC 1.1.1.284). Catalysed by S-(hydroxymethyl)glutathione dehydrogenase / alcohol dehydrogenase: BYI23_A004960, BYI23_C000340, BYI23_C000650.
* S-Formylglutathione => Formate. S-Formylglutathione + H2O <=> Formate + Glutathione (R00527, EC 3.1.2.12). Catalysed by S-formylglutathione hydrolase: BYI23_A004970.
* 5,6,7,8-Tetrahydromethanopterin + Formaldehyde => 5,10-Methylenetetrahydromethanopterin. 5,6,7,8-Tetrahydromethanopterin + Formaldehyde <=> 5,10-Methylenetetrahydromethanopterin + H2O (R08058, EC 4.2.1.147). Catalysed by 5,6,7,8-tetrahydromethanopterin hydro-lyase: BYI23_D012810, BYI23_B014430, BYI23_D013000.

Other genes on the map:
* BYI23_C003040: hypothetical protein [K16256]
* BYI23_C003030: von Willebrand factor [K16257]
* mxaL (BYI23_C003020): putative MxaL-like protein [K16258]
* mxaL (BYI23_C003010): putative MxaL-like protein [K16258, K16259]

Compounds on the reference map, across all species:
ATP; ADP; CO2; Pyruvate; Acetyl-CoA; Acetate; Oxaloacetate; Glycine; Glyoxylate; Formate; L-Serine; Formaldehyde; Phosphoenolpyruvate; H+; D-Fructose 6-phosphate; Tetrahydrofolate; Glycerone phosphate; D-Glyceraldehyde 3-phosphate; Methanol; Reduced ferredoxin; Oxidized ferredoxin; 5,10-Methylenetetrahydrofolate; (S)-Malate; Hydroxypyruvate; Glycerone; 3-Phospho-D-glycerate; D-Ribulose 5-phosphate; Methylamine; Acetyl phosphate; D-Xylulose 5-phosphate; CO; D-Glycerate; Hydrogen; D-Fructose 1,6-bisphosphate; Dimethylamine; Trimethylamine; Sulfoacetaldehyde; 2-Phospho-D-glycerate; Methanofuran; Coenzyme F420; Formylmethanofuran; O-Phospho-L-serine; S-Formylglutathione; N-Methyl-L-glutamate; Reduced coenzyme F420; Trimethylamine N-oxide; 3-(4-Hydroxyphenyl)pyruvate; 5,6,7,8-Tetrahydromethanopterin; 5-Formyl-5,6,7,8-tetrahydromethanopterin; Sodium cation; Methane; 3-Phosphonooxypyruvate; Coenzyme M; 2-(Methylthio)ethanesulfonate; 5,10-Methenyltetrahydromethanopterin; L-Malyl-CoA; 5,10-Methylenetetrahydromethanopterin; 5-Methyl-5,6,7,8-tetrahydromethanopterin; Coenzyme B; 5-Amino-6-(1-D-ribitylamino)uracil; Coenzyme M 7-mercaptoheptanoylthreonine-phosphate heterodisulfide; 3-Sulfopyruvate; D-arabino-Hex-3-ulose 6-phosphate; (2R)-O-Phospho-3-sulfolactate; (2R)-3-Sulfolactate; Methanophenazine; Dihydromethanophenazine; S-(Hydroxymethyl)glutathione; 5,10-Methylene-H4SPT; 5-Methyl-H4SPT; Tetrahydrosarcinapterin; Coenzyme F420-3; Coenzyme F420-1; Coenzyme F420-0; 7,8-Didemethyl-8-hydroxy-5-deazariboflavin; (2S)-Lactyl-2-diphospho-5'-guanosine; (2S)-2-Phospholactate

Modules complete in this genome:
* Serine biosynthesis, glycerate-3P => serine (M00020)
